Riboflavin biosynthesis in Kribbella qitaiheensis

Class: Cofactor biosynthesis. Proteins placed by automatic annotation (unreviewed entries).

Sub-pathway: 2-hydroxy-3-oxobutyl phosphate from D-ribulose 5-phosphate
Step 1 of 1: 3,4-dihydroxy-2-butanone-4-phosphate synthase (EC 4.1.99.12); GTP cyclohydrolase II (EC 3.5.4.25). Genes: ribBA (F1D05_08515, A0A7G6WVA7)
  D-ribulose 5-phosphate = (2S)-2-hydroxy-3-oxobutyl phosphate + formate + H(+) [RHEA:18457]
  GTP + 4 H2O = 2,5-diamino-6-hydroxy-4-(5-phosphoribosylamino)-pyrimidine + formate + 2 phosphate + 3 H(+) [RHEA:23704]

Sub-pathway: 5-amino-6-(D-ribitylamino)uracil from GTP
Step 2 of 4: diaminohydroxyphosphoribosylaminopyrimidine deaminase (EC 3.5.4.26); 5-amino-6-(5-phosphoribosylamino)uracil reductase (EC 1.1.1.193). Genes: ribD (F1D05_08530, A0A7G6WVB0)
  2,5-diamino-6-hydroxy-4-(5-phosphoribosylamino)-pyrimidine + H2O + H(+) = 5-amino-6-(5-phospho-D-ribosylamino)uracil + NH4(+) [RHEA:21868]
  5-amino-6-(5-phospho-D-ribitylamino)uracil + NADP(+) = 5-amino-6-(5-phospho-D-ribosylamino)uracil + NADPH + H(+) [RHEA:17845]

Sub-pathway: riboflavin from 2-hydroxy-3-oxobutyl phosphate and 5-amino-6-(D-ribitylamino)uracil
Step 1 of 2: 6,7-dimethyl-8-ribityllumazine synthase (EC 2.5.1.78). Genes: ribH (F1D05_08510, A0A7G6WVA6)
  (2S)-2-hydroxy-3-oxobutyl phosphate + 5-amino-6-(D-ribitylamino)uracil = 6,7-dimethyl-8-(1-D-ribityl)lumazine + phosphate + 2 H2O + H(+) [RHEA:26152]
